MapMan bin: RNA biosynthesis > RNA polymerase II-dependent transcription > transcription co-activation > TFIId complex > component TAF14
Species: Capsicum annuum
Database: MapMan bin assignment (PLAZA 5.0)
Identifier: 15.3.4.2.9
Parent bin: RNA biosynthesis > RNA polymerase II-dependent transcription > transcription co-activation > TFIId complex

Genes assigned to this bin (2):
- CAN.G1671.5
- CAN.G416.31
